A KEGG organism pathway
Organism: Oxyura jamaicensis (ruddy duck) (Eukaryotes > Animals > Birds > Anseriformes)
Genes are placed on KEGG's reference pathway by orthology. The organism may not use every step.
Only part of this genome's gene assignments is listed here.

Reaction sequence 1:
Step 1: Acetyl-[acyl-carrier protein] + Malonyl-[acyl-carrier protein] => Acetoacetyl-[acp]. Acetyl-[acyl-carrier protein] + Malonyl-[acyl-carrier protein] <=> Acetoacetyl-[acp] + CO2 + Acyl-carrier protein (R04355, EC 2.3.1.179, 2.3.1.85). Catalysed by fatty acid synthase, animal type: FASN (118175934); 3-oxoacyl-[acyl-carrier-protein] synthase II: OXSM (118162772).
Step 2: Acetoacetyl-[acp] <=> (3R)-3-Hydroxybutanoyl-[acyl-carrier protein]. (3R)-3-Hydroxybutanoyl-[acyl-carrier protein] + NADP+ <=> Acetoacetyl-[acp] + NADPH + H+ (R04533, EC 2.3.1.85). Catalysed by fatty acid synthase, animal type: FASN.
Step 3: (3R)-3-Hydroxybutanoyl-[acyl-carrier protein] <=> But-2-enoyl-[acyl-carrier protein]. (3R)-3-Hydroxybutanoyl-[acyl-carrier protein] <=> But-2-enoyl-[acyl-carrier protein] + H2O (R04428, EC 2.3.1.85, 4.2.1.-). Catalysed by fatty acid synthase, animal type: FASN; 3-hydroxyacyl-thioester dehydratase, animal type: HTD2 (118173415).
Step 4: But-2-enoyl-[acyl-carrier protein] <=> Butyryl-[acp]. Butyryl-[acp] + NADP+ <=> But-2-enoyl-[acyl-carrier protein] + NADPH + H+ (R04430, EC 2.3.1.85, 1.3.1.-). Catalysed by fatty acid synthase, animal type: FASN; mitochondrial enoyl-[acyl-carrier protein] reductase / trans-2-enoyl-CoA reductase: MECR (118158248).
Step 5: Butyryl-[acp] + Malonyl-[acyl-carrier protein] => 3-Oxohexanoyl-[acp]. Butyryl-[acp] + Malonyl-[acyl-carrier protein] <=> 3-Oxohexanoyl-[acp] + CO2 + Acyl-carrier protein (R04952, EC 2.3.1.179, 2.3.1.85). Catalysed by fatty acid synthase, animal type: FASN; 3-oxoacyl-[acyl-carrier-protein] synthase II: OXSM.
Step 6: 3-Oxohexanoyl-[acp] <=> (3R)-3-Hydroxyhexanoyl-[acyl-carrier protein]. (3R)-3-Hydroxyhexanoyl-[acyl-carrier protein] + NADP+ <=> 3-Oxohexanoyl-[acp] + NADPH + H+ (R04953, EC 2.3.1.85). Catalysed by fatty acid synthase, animal type: FASN.
Step 7: (3R)-3-Hydroxyhexanoyl-[acyl-carrier protein] <=> trans-Hex-2-enoyl-[acp]. (3R)-3-Hydroxyhexanoyl-[acyl-carrier protein] <=> trans-Hex-2-enoyl-[acp] + H2O (R04954, EC 2.3.1.85, 4.2.1.-). Catalysed by fatty acid synthase, animal type: FASN; 3-hydroxyacyl-thioester dehydratase, animal type: HTD2.
Step 8: trans-Hex-2-enoyl-[acp] <=> Hexanoyl-[acp]. Hexanoyl-[acp] + NADP+ <=> trans-Hex-2-enoyl-[acp] + NADPH + H+ (R04956, EC 2.3.1.85, 1.3.1.-). Catalysed by fatty acid synthase, animal type: FASN; mitochondrial enoyl-[acyl-carrier protein] reductase / trans-2-enoyl-CoA reductase: MECR.
Step 9: Hexanoyl-[acp] + Malonyl-[acyl-carrier protein] => 3-Oxooctanoyl-[acp]. Hexanoyl-[acp] + Malonyl-[acyl-carrier protein] <=> 3-Oxooctanoyl-[acp] + CO2 + Acyl-carrier protein (R04957, EC 2.3.1.179, 2.3.1.85). Catalysed by fatty acid synthase, animal type: FASN; 3-oxoacyl-[acyl-carrier-protein] synthase II: OXSM.
Step 10: 3-Oxooctanoyl-[acp] <=> (3R)-3-Hydroxyoctanoyl-[acyl-carrier protein]. (3R)-3-Hydroxyoctanoyl-[acyl-carrier protein] + NADP+ <=> 3-Oxooctanoyl-[acp] + NADPH + H+ (R04536, EC 2.3.1.85). Catalysed by fatty acid synthase, animal type: FASN.
Step 11: (3R)-3-Hydroxyoctanoyl-[acyl-carrier protein] <=> trans-Oct-2-enoyl-[acp]. (3R)-3-Hydroxyoctanoyl-[acyl-carrier protein] <=> trans-Oct-2-enoyl-[acp] + H2O (R04537, EC 2.3.1.85, 4.2.1.-). Catalysed by fatty acid synthase, animal type: FASN; 3-hydroxyacyl-thioester dehydratase, animal type: HTD2.
Step 12: trans-Oct-2-enoyl-[acp] <=> Octanoyl-[acp]. Octanoyl-[acp] + NADP+ <=> trans-Oct-2-enoyl-[acp] + NADPH + H+ (R04959, EC 2.3.1.85, 1.3.1.-). Catalysed by fatty acid synthase, animal type: FASN; mitochondrial enoyl-[acyl-carrier protein] reductase / trans-2-enoyl-CoA reductase: MECR.
Step 13: Octanoyl-[acp] + Malonyl-[acyl-carrier protein] => 3-Oxodecanoyl-[acp]. Octanoyl-[acp] + Malonyl-[acyl-carrier protein] <=> 3-Oxodecanoyl-[acp] + CO2 + Acyl-carrier protein (R04960, EC 2.3.1.179, 2.3.1.85). Catalysed by fatty acid synthase, animal type: FASN; 3-oxoacyl-[acyl-carrier-protein] synthase II: OXSM.
Step 14: 3-Oxodecanoyl-[acp] <=> (3R)-3-Hydroxydecanoyl-[acyl-carrier protein]. (3R)-3-Hydroxydecanoyl-[acyl-carrier protein] + NADP+ <=> 3-Oxodecanoyl-[acp] + NADPH (R04534, EC 2.3.1.85). Catalysed by fatty acid synthase, animal type: FASN.
Step 15: (3R)-3-Hydroxydecanoyl-[acyl-carrier protein] <=> trans-Dec-2-enoyl-[acp]. (3R)-3-Hydroxydecanoyl-[acyl-carrier protein] <=> trans-Dec-2-enoyl-[acp] + H2O (R04535, EC 2.3.1.85, 4.2.1.-). Catalysed by fatty acid synthase, animal type: FASN; 3-hydroxyacyl-thioester dehydratase, animal type: HTD2.
Step 16: trans-Dec-2-enoyl-[acp] <=> Decanoyl-[acp]. Decanoyl-[acp] + NADP+ <=> trans-Dec-2-enoyl-[acp] + NADPH + H+ (R04962, EC 2.3.1.85, 1.3.1.-). Catalysed by fatty acid synthase, animal type: FASN; mitochondrial enoyl-[acyl-carrier protein] reductase / trans-2-enoyl-CoA reductase: MECR.
Step 17: Decanoyl-[acp] + Malonyl-[acyl-carrier protein] => 3-Oxododecanoyl-[acp]. Decanoyl-[acp] + Malonyl-[acyl-carrier protein] <=> 3-Oxododecanoyl-[acp] + CO2 + Acyl-carrier protein (R04963, EC 2.3.1.179, 2.3.1.85). Catalysed by fatty acid synthase, animal type: FASN; 3-oxoacyl-[acyl-carrier-protein] synthase II: OXSM.
Step 18: 3-Oxododecanoyl-[acp] <=> (3R)-3-Hydroxydodecanoyl-[acyl-carrier protein]. (3R)-3-Hydroxydodecanoyl-[acyl-carrier protein] + NADP+ <=> 3-Oxododecanoyl-[acp] + NADPH + H+ (R04964, EC 2.3.1.85). Catalysed by fatty acid synthase, animal type: FASN.
Step 19: (3R)-3-Hydroxydodecanoyl-[acyl-carrier protein] <=> trans-Dodec-2-enoyl-[acp]. (3R)-3-Hydroxydodecanoyl-[acyl-carrier protein] <=> trans-Dodec-2-enoyl-[acp] + H2O (R04965, EC 2.3.1.85, 4.2.1.-). Catalysed by fatty acid synthase, animal type: FASN; 3-hydroxyacyl-thioester dehydratase, animal type: HTD2.
Step 20: trans-Dodec-2-enoyl-[acp] <=> Dodecanoyl-[acyl-carrier protein]. Dodecanoyl-[acyl-carrier protein] + NADP+ <=> trans-Dodec-2-enoyl-[acp] + NADPH + H+ (R04725, EC 2.3.1.85, 1.3.1.-). Catalysed by fatty acid synthase, animal type: FASN; mitochondrial enoyl-[acyl-carrier protein] reductase / trans-2-enoyl-CoA reductase: MECR.
Step 21: Dodecanoyl-[acyl-carrier protein] + Malonyl-[acyl-carrier protein] => 3-Oxotetradecanoyl-[acp]. Dodecanoyl-[acyl-carrier protein] + Malonyl-[acyl-carrier protein] <=> 3-Oxotetradecanoyl-[acp] + CO2 + Acyl-carrier protein (R04726, EC 2.3.1.179, 2.3.1.85). Catalysed by fatty acid synthase, animal type: FASN; 3-oxoacyl-[acyl-carrier-protein] synthase II: OXSM.
Step 22: 3-Oxotetradecanoyl-[acp] <=> (3R)-3-Hydroxytetradecanoyl-[acyl-carrier protein]. (3R)-3-Hydroxytetradecanoyl-[acyl-carrier protein] + NADP+ <=> 3-Oxotetradecanoyl-[acp] + NADPH + H+ (R04566, EC 2.3.1.85). Catalysed by fatty acid synthase, animal type: FASN.
Step 23: (3R)-3-Hydroxytetradecanoyl-[acyl-carrier protein] <=> trans-Tetradec-2-enoyl-[acp]. (3R)-3-Hydroxytetradecanoyl-[acyl-carrier protein] <=> trans-Tetradec-2-enoyl-[acp] + H2O (R04568, EC 2.3.1.85, 4.2.1.-). Catalysed by fatty acid synthase, animal type: FASN; 3-hydroxyacyl-thioester dehydratase, animal type: HTD2.
Step 24: trans-Tetradec-2-enoyl-[acp] <=> Tetradecanoyl-[acp]. Tetradecanoyl-[acp] + NADP+ <=> trans-Tetradec-2-enoyl-[acp] + NADPH + H+ (R04967, EC 2.3.1.85, 1.3.1.-). Catalysed by fatty acid synthase, animal type: FASN; mitochondrial enoyl-[acyl-carrier protein] reductase / trans-2-enoyl-CoA reductase: MECR.
Step 25: Tetradecanoyl-[acp] + Malonyl-[acyl-carrier protein] => 3-Oxohexadecanoyl-[acp]. Tetradecanoyl-[acp] + Malonyl-[acyl-carrier protein] <=> 3-Oxohexadecanoyl-[acp] + CO2 + Acyl-carrier protein (R04968, EC 2.3.1.179, 2.3.1.85). Catalysed by fatty acid synthase, animal type: FASN; 3-oxoacyl-[acyl-carrier-protein] synthase II: OXSM.
Step 26: 3-Oxohexadecanoyl-[acp] <=> (3R)-3-Hydroxypalmitoyl-[acyl-carrier protein]. (3R)-3-Hydroxypalmitoyl-[acyl-carrier protein] + NADP+ <=> 3-Oxohexadecanoyl-[acp] + NADPH + H+ (R04543, EC 2.3.1.85). Catalysed by fatty acid synthase, animal type: FASN.
Step 27: (3R)-3-Hydroxypalmitoyl-[acyl-carrier protein] <=> trans-Hexadec-2-enoyl-[acp]. (3R)-3-Hydroxypalmitoyl-[acyl-carrier protein] <=> trans-Hexadec-2-enoyl-[acp] + H2O (R04544, EC 2.3.1.85, 4.2.1.-). Catalysed by fatty acid synthase, animal type: FASN; 3-hydroxyacyl-thioester dehydratase, animal type: HTD2.
Step 28: trans-Hexadec-2-enoyl-[acp] <=> Hexadecanoyl-[acp]. Hexadecanoyl-[acp] + NADP+ <=> trans-Hexadec-2-enoyl-[acp] + NADPH + H+ (R04970, EC 2.3.1.85, 1.3.1.-). Catalysed by fatty acid synthase, animal type: FASN; mitochondrial enoyl-[acyl-carrier protein] reductase / trans-2-enoyl-CoA reductase: MECR.

Reaction sequence 2:
Step 1: Acetyl-CoA <=> Malonyl-CoA. ATP + Acetyl-CoA + HCO3- <=> ADP + Orthophosphate + Malonyl-CoA (R00742, EC 6.4.1.2). Catalysed by acetyl-CoA carboxylase / biotin carboxylase 2: ACACB (118175012); acetyl-CoA carboxylase / biotin carboxylase 1: ACACA (118176451).
Step 2: Malonyl-CoA => Malonyl-[acyl-carrier protein]. Malonyl-CoA + Acyl-carrier protein <=> CoA + Malonyl-[acyl-carrier protein] (R01626, EC 2.3.1.85). Catalysed by fatty acid synthase, animal type: FASN.
Step 3: From the substrate of step 1: Acetyl-CoA => Acetyl-[acyl-carrier protein]. Acetyl-CoA + Acyl-carrier protein <=> CoA + Acetyl-[acyl-carrier protein] (R01624, EC 2.3.1.85). Catalysed by fatty acid synthase, animal type: FASN.
Step 4: Acetyl-[acyl-carrier protein] + Malonyl-[acyl-carrier protein] => Acetoacetyl-[acp]. Reaction R04355 (FASN, OXSM), as in step 1 of reaction sequence 1.

Further reactions:
- Hexadecanoic acid => Palmitoyl-CoA. ATP + Hexadecanoic acid + CoA <=> AMP + Palmitoyl-CoA + Diphosphate (R01280, EC 6.2.1.3). Catalysed by long-chain-fatty-acid---CoA ligase: ACSL1 (118165637), ACSL4 (118166053), ACSL5 (118169299), ACSL3 (118171733), ACSL6 (118173627); long-chain-fatty-acid---CoA ligase: ACSBG1 (118171927), ACSBG2 (118179050).
- Acyl-[acyl-carrier protein] + Malonyl-[acyl-carrier protein] => 3-Oxoacyl-[acyl-carrier protein]. Acyl-[acyl-carrier protein] + Malonyl-[acyl-carrier protein] <=> 3-Oxoacyl-[acyl-carrier protein] + CO2 + Acyl-carrier protein (R02768, EC 2.3.1.179). Catalysed by 3-oxoacyl-[acyl-carrier-protein] synthase II: OXSM.
- (3R)-3-Hydroxyacyl-[acyl-carrier protein] <=> trans-2,3-Dehydroacyl-[acyl-carrier protein]. (3R)-3-Hydroxyacyl-[acyl-carrier protein] <=> trans-2,3-Dehydroacyl-[acyl-carrier protein] + H2O (R10208, EC 4.2.1.-). Catalysed by 3-hydroxyacyl-thioester dehydratase, animal type: HTD2.
- trans-2,3-Dehydroacyl-[acyl-carrier protein] <=> Acyl-[acyl-carrier protein]. Acyl-[acyl-carrier protein] + NADP+ <=> trans-2,3-Dehydroacyl-[acyl-carrier protein] + NADPH + H+ (R01404, EC 1.3.1.-). Catalysed by fatty acid synthase, animal type: FASN; mitochondrial enoyl-[acyl-carrier protein] reductase / trans-2-enoyl-CoA reductase: MECR.
- Hexadecanoyl-[acp] + Malonyl-[acyl-carrier protein] => 3-Oxostearoyl-[acp]. Hexadecanoyl-[acp] + Malonyl-[acyl-carrier protein] <=> 3-Oxostearoyl-[acp] + Acyl-carrier protein + CO2 (R07762, EC 2.3.1.179). Catalysed by 3-oxoacyl-[acyl-carrier-protein] synthase II: OXSM.
- Octanoyl-[acp] => Octanoic acid. Octanoyl-[acp] + H2O <=> Acyl-carrier protein + Octanoic acid (R08157, EC 3.1.2.21). Catalysed by medium-chain acyl-[acyl-carrier-protein] hydrolase: OLAH (118162628).
- Decanoyl-[acp] => Decanoic acid. Decanoyl-[acp] + H2O <=> Acyl-carrier protein + Decanoic acid (R08158, EC 3.1.2.21). Catalysed by medium-chain acyl-[acyl-carrier-protein] hydrolase: OLAH.
- Dodecanoyl-[acyl-carrier protein] => Dodecanoic acid. Dodecanoyl-[acyl-carrier protein] + H2O <=> Acyl-carrier protein + Dodecanoic acid (R04014, EC 3.1.2.21). Catalysed by medium-chain acyl-[acyl-carrier-protein] hydrolase: OLAH.
- Tetradecanoyl-[acp] => Tetradecanoic acid. Tetradecanoyl-[acp] + H2O <=> Acyl-carrier protein + Tetradecanoic acid (R08159, EC 3.1.2.14). Catalysed by fatty acid synthase, animal type: FASN.
- Hexadecanoyl-[acp] => Hexadecanoic acid. Hexadecanoyl-[acp] + H2O <=> Acyl-carrier protein + Hexadecanoic acid (R01706, EC 2.3.1.85). Catalysed by fatty acid synthase, animal type: FASN.
- Malonyl-CoA + Acetyl-CoA => Long-chain fatty acid. Acetyl-CoA + n Malonyl-CoA + 2n NADPH + 2n H+ <=> Long-chain fatty acid + n CO2 + 2n NADP+ + (n+1) CoA + n H2O (R05188, EC 2.3.1.85). Catalysed by fatty acid synthase, animal type: FASN.
- Long-chain fatty acid => Long-chain acyl-CoA. ATP + Long-chain fatty acid + CoA <=> AMP + Diphosphate + Long-chain acyl-CoA (R00390, EC 6.2.1.3). Catalysed by long-chain-fatty-acid---CoA ligase: ACSL1, ACSL4, ACSL5, ACSL3, ACSL6; long-chain-fatty-acid---CoA ligase: ACSBG1, ACSBG2.
- Long-chain acyl-[acyl-carrier protein] => Long-chain fatty acid. Long-chain acyl-[acyl-carrier protein] + H2O <=> Acyl-carrier protein + Long-chain fatty acid (R12329, EC 3.1.2.21). Catalysed by medium-chain acyl-[acyl-carrier-protein] hydrolase: OLAH.

Name of this pathway: Fatty acid biosynthesis - Oxyura jamaicensis (ruddy duck)
KEGG pathway oja00061
Class: Metabolism > Lipid metabolism

Modules complete in this genome:
- beta-Oxidation, acyl-CoA synthesis (M00086)
- Fatty acid biosynthesis, initiation (M00082)
- Fatty acid biosynthesis, elongation (M00083)
